A KEGG organism pathway
Organism: Moschus berezovskii (Chinese forest musk deer) (Eukaryotes > Animals > Mammals > Artiodactyla)
Projected from a reference pathway through KEGG orthologs, so not all of it need apply to this organism.

Interactions and regulation (reference wiring, genes placed by orthology)
1-Acyl-sn-glycerol 3-phosphate activates LPAR1 group (LPAR1, LPAR2, LPAR4, LPAR5).
LPAR1 group activates GNA12/GNA13.
GNA12/GNA13 activates ARHGEF1/ARHGEF12.
ARHGEF1/ARHGEF12 activates RHOA/129539448 [RHOA].
RHOA/129539448 [RHOA] activates ROCK1/ROCK2 and DIAPH1/DIAPH2.
RHOA/129539448 [RHOA] inhibits RAC1 group (RAC1, RAC2, RAC3, 129539810 [RAC1], 129554914 [RAC1]).
RAC1 group activates IQGAP1/IQGAP3/IQGAP2, BAIAP2 and PAK1 group (PAK1, PAK2, PAK3, PAK4, PAK5, PAK6).
RAC1 group inhibits the complex of ABI2 + NCKAP1L/NCKAP1 + CYFIP1/CYFIP2.
PAK1 group phosphorylates ARHGEF6/ARHGEF7 and LIMK1/LIMK2.
PAK1 group inhibits MYLK group (MYLK, MYLK4, MYLK3, MYLK2) by phosphorylation.
ARHGEF6/ARHGEF7 activates GIT1 and RAC1 group.
ARHGEF6/ARHGEF7 inhibits ARHGEF1/ARHGEF12.
GIT1 inhibits PXN.
MYLK group phosphorylates MYL2 group (MYL2, MYL7, MYL9, MYL10, MYL11, 129549761 [MYL12], 129549763 [MYL12]).
LIMK1/LIMK2 inhibits CFL1/CFL2 by phosphorylation.
The complex of ABI2 + NCKAP1L/NCKAP1 + CYFIP1/CYFIP2 inhibits the complex of WASF1 + BRK1.
The complex of WASF1 + BRK1 activates ACTR2 group (ACTR2, ACTR3, ACTR3B, ARPC1B, ARPC1A, ARPC2, ARPC3, ARPC4, ARPC5L, ARPC5, 129555368 [ACTR3], 129542356 [ARPC1A_B], 129558855 [ARPC4]).
BAIAP2 activates WASF2.
WASF2 activates ACTR2 group.
ROCK1/ROCK2 activates MYL2 group.
ROCK1/ROCK2 phosphorylates SLC9A1, PIP5K1A group (PIP5K1A, PIP5K1B, PIP5K1C, PIP4K2C, PIP4K2B, PIP4K2A, PIKFYVE, 129556587 [PIP4K2]) and LIMK1/LIMK2.
ROCK1/ROCK2 inhibits PPP1CB group (PPP1CB, PPP1CC, PPP1CA, PPP1R12A, PPP1R12B, PPP1R12C, 129537845 [PPP1C]) by phosphorylation.
PIP5K1A group is linked to VCL and ACTN4/ACTN1 via 1-Phosphatidyl-D-myo-inositol 4,5-bisphosphate/1-Phosphatidyl-1D-myo-inositol 3,4-bisphosphate.
SLC9A1 activates EZR/RDX/MSN.
PPP1CB group inhibits MYL2 group by dephosphorylation.
DIAPH1/DIAPH2 activates PFN4 group (PFN4, PFN1, PFN2, PFN3, 129535070 [PFN]).
CXCL12 activates CXCR4.
CXCR4 activates GNA12/GNA13.
F2 activates F2R.
F2R activates GNA12/GNA13.
INS activates INSRR group (INSRR, EGFR, FGFR1, FGFR2, FGFR3, FGFR4, PDGFRA, PDGFRB).
INSRR group activates SOS1/SOS2.
SOS1/SOS2 activates HRAS group (HRAS, KRAS, NRAS, RRAS, RRAS2, MRAS).
HRAS group activates ARAF group (ARAF, BRAF, RAF1, MOS), PIK3CB group (PIK3CB, PIK3CD, PIK3R3, PIK3R1, PIK3R2) and ARHGEF6.
ARAF group phosphorylates MAP2K1/MAP2K2.
MAP2K1/MAP2K2 phosphorylates MAPK1/MAPK3.
MAPK1/MAPK3 inhibits ROCK1/ROCK2 by phosphorylation.
ARHGEF6 activates RAC1 group.
EGF group (EGF, FGF1, FGF2, FGF16, FGF6, FGF3, FGF4, FGF20, FGF18, FGF10, FGF8, FGF9, FGF17, FGF22, FGF5, FGF7, FGF19, FGF21, FGF23, PDGFA, PDGFB, PDGFC, PDGFD) activates INSRR group.
FN1 activates ITGA1 group (ITGA1, ITGA2, ITGA2B, ITGA3, ITGA4, ITGA5, ITGA6, ITGA7, ITGA8, ITGA9, ITGA10, ITGA11, ITGAV, ITGAL, ITGAM, ITGAX, ITGAD, ITGAE, ITGB1, ITGB2, ITGB3, ITGB4, ITGB5, ITGB6, ITGB7, ITGB8).
ITGA1 group activates SRC and the complex of CRK/CRKL + BCAR1 + PTK2.
SRC phosphorylates ARHGAP35.
ARHGAP35 inhibits RHOA/129539448 [RHOA].
The complex of CRK/CRKL + BCAR1 + PTK2 activates DOCK1.
DOCK1 activates RAC1 group.
Acetylcholine activates BDKRB2 group (BDKRB2, CHRM1, CHRM2, CHRM3, CHRM4, 129562455 [CHRM5], 129563413 [CHRM5]).
BDKRB2 group activates GNG14.
GNG14 activates FGD1/FGD3 and PAK1 group.
FGD1/FGD3 activates CDC42.
CDC42 activates PAK1 group, IQGAP1/IQGAP3/IQGAP2, DIAPH3 and WASL.
DIAPH3 activates BAIAP2.
BAIAP2 activates ENAH.
WASL activates ACTR2 group.
KNG1 activates BDKRB2 group.
C5 group (C5, C6, C7, C8A, C8B, C8G, C9) activates AKT2/AKT1/AKT3.
AKT2/AKT1/AKT3 activates RGCC by phosphorylation.
RGCC activates RHOA/129539448 [RHOA].
VAV2 group (VAV2, VAV3, VAV1, TIAM1) is linked to PIK3CB group via Phosphatidylinositol-3,4,5-trisphosphate.
VAV2 group activates RAC1 group.
APC2/APC activates ARHGEF4/SPATA13.
ARHGEF4/SPATA13 activates RAC1 group.
ACTG1/ACTB binds ACTR2 group.
CYRIA/CYRIB/129535529 [CYRI] inhibits RAC1 group.
ACTG1/ACTB binds CFL1/CFL2 and PFN4 group.
SSH2/SSH1/SSH3 dephosphorylates CFL1/CFL2.
MYH9 group (MYH9, MYH10, MYH11, MYH14) binds ACTG1/ACTB and MYL2 group.
VCL is linked to PIP5K1A group via 1-Phosphatidyl-D-myo-inositol 4,5-bisphosphate/1-Phosphatidyl-1D-myo-inositol 3,4-bisphosphate.
PIP5K1A group inhibits SCIN/GSN.

Genes
FGF16 (129534906): fibroblast growth factor 16 [K04358]
LPAR4 (129534915): lysophosphatidic acid receptor 4 [K04275]
129535070: profilin-1-like [K05759]
PAK3 (129535252): serine/threonine-protein kinase PAK 3 isoform X1 [K05733; EC 2.7.11.1]
129535529: CYFIP-related Rac1 interactor [K27976]
LPAR5 (129535685): lysophosphatidic acid receptor 5 [K08390]
ITGA7 (129535732): integrin alpha-7 isoform X1 [K06583]
ITGA5 (129535852): integrin alpha-5 [K06484]
PIP4K2C (129535946): phosphatidylinositol 5-phosphate 4-kinase type-2 gamma [K00920; EC 2.7.1.149]
PDGFB (129536369): platelet-derived growth factor subunit B [K17386]
PPP1R12A (129536404): protein phosphatase 1 regulatory subunit 12A isoform X1 [K06270]
FGF23 (129536537): fibroblast growth factor 23 [K22428]
NCKAP1L (129536662): nck-associated protein 1-like [K05750]
RAC2 (129536787): ras-related C3 botulinum toxin substrate 2 [K07860]
MYLK (129536830): myosin light chain kinase, smooth muscle isoform X1 [K00907; EC 2.7.11.18]
FGF6 (129537016): fibroblast growth factor 6 isoform X1 [K04358]
MYH9 (129537111): myosin-9 [K10352]
KRAS (129537164): GTPase KRas isoform X1 [K07827]
ITGB7 (129537242): LOW QUALITY PROTEIN: integrin beta-7 [K06590]
ACTR3 (129537514): actin-related protein 3 [K18584]
WASF2 (129537532): actin-binding protein WASF2 isoform X1 [K05748]
ITGB5 (129537587): integrin beta-5 [K06588]
FN1 (129537610): fibronectin isoform X1 [K05717]
PIKFYVE (129537633): 1-phosphatidylinositol 3-phosphate 5-kinase isoform X1 [K00921; EC 2.7.1.150]
ARPC2 (129537783): actin-related protein 2/3 complex subunit 2 [K05758]
129537845: serine/threonine-protein phosphatase PP1-gamma catalytic subunit [K06269; EC 3.1.3.16]
SLC9A1 (129537871): sodium/hydrogen exchanger 1 [K05742]
ITGA4 (129538089): integrin alpha-4 [K06483]
ARHGEF4 (129538132): rho guanine nucleotide exchange factor 4 [K05769]
ABI2 (129538231): abl interactor 2 isoform X1 [K05751]
CXCR4 (129538394): C-X-C chemokine receptor type 4 [K04189]
CYFIP1 (129538410): LOW QUALITY PROTEIN: cytoplasmic FMR1-interacting protein 1 [K05749]
ITGB6 (129538496): integrin beta-6 isoform X1 [K06589]
NCKAP1 (129538643): nck-associated protein 1 [K05750]
ITGA6 (129538654): integrin alpha-6 isoform X1 [K06485]
ITGAV (129538673): integrin alpha-V isoform X1 [K06487]
ARPC5L (129539125): actin-related protein 2/3 complex subunit 5-like protein isoform X1 [K05754]
C8G (129539174): complement component C8 gamma chain [K03999]
CYRIA (129539220): CYFIP-related Rac1 interactor A [K27976]
ACTR2 (129539256): actin-related protein 2 [K17260]
129539448: transforming protein RhoA-like [K04513]
PFN4 (129539497): profilin-4 [K05759]
ROCK2 (129539650): rho-associated protein kinase 2 isoform X1 [K17388; EC 2.7.11.39]
129539810: ras-related C3 botulinum toxin substrate 1-like [K04392]
PPP1CB (129539892): serine/threonine-protein phosphatase PP1-beta catalytic subunit [K06269; EC 3.1.3.16]
SOS1 (129539931): son of sevenless homolog 1 isoform X1 [K03099]
VAV2 (129539945): guanine nucleotide exchange factor VAV2 isoform X1 [K05730]
ITGA10 (129540534): integrin alpha-10 isoform X1 [K06586]
VAV3 (129540618): guanine nucleotide exchange factor VAV3 [K05730]
INSRR (129540752): insulin receptor-related protein [K05086; EC 2.7.10.1]
PIK3R3 (129540801): phosphatidylinositol 3-kinase regulatory subunit gamma isoform X1 [K02649]
GIT1 (129540948): ARF GTPase-activating protein GIT1 isoform X1 [K05737]
SSH2 (129541017): protein phosphatase Slingshot homolog 2 isoform X1 [K05766; EC 3.1.3.16, 3.1.3.48]
CRK (129541258): adapter molecule crk isoform X1 [K04438]
IQGAP3 (129541472): ras GTPase-activating-like protein IQGAP3 isoform X1 [K05767]
C8B (129541518): complement component C8 beta chain [K03998]
C8A (129541700): complement component C8 alpha chain [K03997]
ITGAE (129541712): integrin alpha-E [K06524]
NRAS (129541808): GTPase NRas [K07828]
PIP5K1A (129541834): phosphatidylinositol 4-phosphate 5-kinase type-1 alpha [K00889; EC 2.7.1.68]
PXN (129542185): paxillin isoform X1 [K05760]
SSH1 (129542234): protein phosphatase Slingshot homolog 1 [K05766; EC 3.1.3.16, 3.1.3.48]
FGF2 (129542296): LOW QUALITY PROTEIN: fibroblast growth factor 2 [K18497]
129542356: LOW QUALITY PROTEIN: actin-related protein 2/3 complex subunit 1A-like [K05757]
PFN1 (129542386): profilin-1 [K05759]
MAPK1 (129542485): mitogen-activated protein kinase 1 [K04371; EC 2.7.11.24]
CRKL (129542494): crk-like protein [K04438]
PAK2 (129542500): serine/threonine-protein kinase PAK 2 [K04410; EC 2.7.11.1]
ARPC3 (129542567): actin-related protein 2/3 complex subunit 3 [K05756]
MYL2 (129542695): myosin regulatory light chain 2, ventricular/cardiac muscle isoform [K10351]
PPP1CC (129542802): serine/threonine-protein phosphatase PP1-gamma catalytic subunit [K06269; EC 3.1.3.16]
LIMK2 (129542806): LIM domain kinase 2 isoform X1 [K05744; EC 2.7.11.1]
PDGFC (129542873): platelet-derived growth factor C isoform X1 [K05450]
MYLK4 (129543225): myosin light chain kinase family member 4 isoform X1 [K00907; EC 2.7.11.18]
MYH10 (129543537): myosin-10 [K10352]
ITGA3 (129544270): integrin alpha-3 [K06482]
PIP4K2B (129544332): phosphatidylinositol 5-phosphate 4-kinase type-2 beta isoform X1 [K00920; EC 2.7.1.149]
CDC42 (129544365): cell division control protein 42 homolog [K04393]
ITGA2B (129544490): integrin alpha-IIb isoform X1 [K06476]
ITGB3 (129544525): LOW QUALITY PROTEIN: integrin beta-3 [K06493]
RAC3 (129544591): ras-related C3 botulinum toxin substrate 3 [K07861]
ACTG1 (129544620): actin, cytoplasmic 2 [K05692]
BAIAP2 (129544628): brain-specific angiogenesis inhibitor 1-associated protein 2 isoform X1 [K05627]
ITGB4 (129544714): integrin beta-4 isoform X1 [K06525]
GNA13 (129544787): guanine nucleotide-binding protein subunit alpha-13 [K04639]
MYL10 (129545141): myosin regulatory light chain 10 isoform X1 [K12756]
MYH11 (129545401): myosin-11 isoform X1 [K10352]
MAPK3 (129545501): mitogen-activated protein kinase 3 [K04371; EC 2.7.11.24]
MYL11 (129545529): myosin regulatory light chain 11 [K12758]
ITGAL (129545532): integrin alpha-L isoform X1 [K05718]
ITGAM (129545565): integrin alpha-M [K06461]
ITGAX (129545566): integrin alpha-X [K06462]
ITGAD (129545567): integrin alpha-D [K06594]
LIMK1 (129545614): LIM domain kinase 1 isoform X1 [K05743; EC 2.7.11.1]
ARPC1B (129545724): actin-related protein 2/3 complex subunit 1B isoform X1 [K05757]
ARPC1A (129545729): actin-related protein 2/3 complex subunit 1A [K05757]
RAC1 (129545763): ras-related C3 botulinum toxin substrate 1 isoform X1 [K04392]
ACTB (129545772): actin, cytoplasmic 1 [K05692]
GNA12 (129545783): guanine nucleotide-binding protein subunit alpha-12 isoform X1 [K04346]
PDGFA (129545815): platelet-derived growth factor subunit A [K04359]
PPP1R12C (129545961): protein phosphatase 1 regulatory subunit 12C isoform X1 [K17457]
FGF21 (129546182): fibroblast growth factor 21 [K22429]
MYH14 (129546429): myosin-14 isoform X1 [K10352]
RRAS (129546539): ras-related protein R-Ras [K07829]
ARHGAP35 (129546625): rho GTPase-activating protein 35 [K05732]
PFN2 (129546688): profilin-2 isoform X1 [K05759]
ARHGEF1 (129546759): rho guanine nucleotide exchange factor 1 isoform X1 [K12330]
AKT2 (129546814): RAC-beta serine/threonine-protein kinase [K04456; EC 2.7.11.1]
PAK4 (129546841): serine/threonine-protein kinase PAK 4 [K05734; EC 2.7.11.1]
ACTN4 (129546857): alpha-actinin-4 isoform X1 [K05699]
MYLK3 (129547136): myosin light chain kinase 3 isoform X1 [K00907; EC 2.7.11.18]
PIK3CB (129547146): phosphatidylinositol 4,5-bisphosphate 3-kinase catalytic subunit beta isoform isoform X1 [K00922; EC 2.7.1.153]
MRAS (129547251): ras-related protein M-Ras [K07831]
BCAR1 (129547261): breast cancer anti-estrogen resistance protein 1 isoform X1 [K05726]
RAF1 (129547721): RAF proto-oncogene serine/threonine-protein kinase isoform X1 [K04366; EC 2.7.11.1]
RHOA (129547838): transforming protein RhoA [K04513]
ARPC4 (129548062): actin-related protein 2/3 complex subunit 4 isoform X1 [K05755]
BRK1 (129548073): protein BRICK1 [K05752]
ITGA9 (129548149): integrin alpha-9 [K06585]
EGFR (129548207): epidermal growth factor receptor isoform X1 [K04361; EC 2.7.10.1]
FGF19 (129548328): fibroblast growth factor 19 [K22603]
INS (129548407): insulin [K04526]
CHRM1 (129548449): muscarinic acetylcholine receptor M1 [K04129]
HRAS (129548597): GTPase HRas isoform X1 [K02833]
ITGB2 (129548626): integrin beta-2 [K06464]
FGF3 (129548662): fibroblast growth factor 3 [K04358]
FGF4 (129548663): fibroblast growth factor 4 [K04358]
PPP1CA (129548700): serine/threonine-protein phosphatase PP1-alpha catalytic subunit isoform X1 [K06269; EC 3.1.3.16]
SSH3 (129548705): protein phosphatase Slingshot homolog 3 isoform X1 [K05766; EC 3.1.3.16, 3.1.3.48]
CFL1 (129548757): cofilin-1 [K05765]
PAK1 (129549029): serine/threonine-protein kinase PAK 1 [K04409; EC 2.7.11.1]
FGF20 (129549223): fibroblast growth factor 20 [K04358]
FGFR1 (129549407): fibroblast growth factor receptor 1 isoform X1 [K04362; EC 2.7.10.1]
ROCK1 (129549745): rho-associated protein kinase 1 isoform X1 [K04514; EC 2.7.11.39]
129549761: myosin regulatory light polypeptide 9 isoform X1 [K12757]
129549763: myosin regulatory light chain 12B [K12757]
IQGAP1 (129550312): ras GTPase-activating-like protein IQGAP1 [K16848]
CFL2 (129550510): cofilin-2 isoform X1 [K05765]
BDKRB2 (129550629): bradykinin receptor B1 [K03915]
AKT1 (129550706): RAC-alpha serine/threonine-protein kinase [K04456; EC 2.7.11.1]
KNG1 (129550727): kininogen-1 isoform X1 [K03898]
PPP1R12B (129551173): protein phosphatase 1 regulatory subunit 12B isoform X1 [K12329]
ARPC5 (129551300): actin-related protein 2/3 complex subunit 5 [K05754]
PIK3CD (129551508): phosphatidylinositol 4,5-bisphosphate 3-kinase catalytic subunit delta isoform isoform X1 [K00922; EC 2.7.1.153]
AKT3 (129551602): RAC-gamma serine/threonine-protein kinase isoform X1 [K04456; EC 2.7.11.1]
ENAH (129551641): protein enabled homolog isoform X1 [K05746]
MYL7 (129552089): myosin regulatory light chain 2, atrial isoform isoform X1 [K12754]
SCIN (129552263): scinderin [K05768]
ITGB8 (129552289): integrin beta-8 isoform X1 [K06591]
WASL (129552611): actin nucleation-promoting factor WASL [K23612]
CHRM2 (129552682): muscarinic acetylcholine receptor M2 [K04130]
BRAF (129552712): serine/threonine-protein kinase B-raf isoform X1 [K04365; EC 2.7.11.1]
TIAM1 (129552725): rho guanine nucleotide exchange factor TIAM1 isoform X1 [K05731]
ACTR3B (129552806): actin-related protein 3B isoform X1 [K18584]
C6 (129553056): complement component C6 [K03995]
C7 (129553094): complement component C7 [K03996]
FGF18 (129553142): fibroblast growth factor 18 [K04358]
PIK3R1 (129553207): phosphatidylinositol 3-kinase regulatory subunit alpha [K02649]
ITGA2 (129553269): integrin alpha-2 isoform X1 [K06481]
ITGA1 (129553271): integrin alpha-1 [K06480]
FGF10 (129553277): fibroblast growth factor 10 [K04358]
C9 (129553303): complement component C9 [K04000]
CHRM4 (129554066): muscarinic acetylcholine receptor M4 [K04132]
PDGFD (129554238): platelet-derived growth factor D isoform X1 [K05450]
RDX (129554308): radixin [K05762]
ARHGEF12 (129554443): rho guanine nucleotide exchange factor 12 isoform X1 [K07532]
RRAS2 (129554492): ras-related protein R-Ras2 [K07830]
F2 (129554803): prothrombin isoform X1 [K01313; EC 3.4.21.5]
129554914: ras-related C3 botulinum toxin substrate 1-like [K04392]
DOCK1 (129555249): dedicator of cytokinesis protein 1 isoform X1 [K13708]
FGFR2 (129555293): fibroblast growth factor receptor 2 isoform X1 [K05093; EC 2.7.10.1]
129555368: actin-related protein 3-like [K18584]
CXCL12 (129555606): stromal cell-derived factor 1 isoform X1 [K10031]
VCL (129555693): vinculin isoform X1 [K05700]
CHRM3 (129555841): muscarinic acetylcholine receptor M3 isoform X1 [K04131]
FGF8 (129555960): fibroblast growth factor 8 [K04358]
DIAPH3 (129556209): protein diaphanous homolog 3 isoform X1 [K05745]
RGCC (129556225): regulator of cell cycle RGCC [K26108]
PAK5 (129556249): serine/threonine-protein kinase PAK 5 [K05736; EC 2.7.11.1]
SPATA13 (129556382): spermatogenesis-associated protein 13 isoform X1 [K05769]
FGF9 (129556389): fibroblast growth factor 9 [K04358]
ARHGEF7 (129556518): rho guanine nucleotide exchange factor 7 isoform X1 [K13710]
129556587: phosphatidylinositol 5-phosphate 4-kinase type-2 beta [K00920; EC 2.7.1.149]
FGD3 (129557004): FYVE, RhoGEF and PH domain-containing protein 3 isoform X1 [K05722]
LPAR1 (129557044): lysophosphatidic acid receptor 1 [K04289]
C5 (129557216): complement C5 [K03994]
GSN (129557219): gelsolin isoform X1 [K05768]
FGF17 (129557346): fibroblast growth factor 17 [K04358]
ITGB1 (129557511): integrin beta-1 isoform X1 [K05719]
PIP4K2A (129557614): phosphatidylinositol 5-phosphate 4-kinase type-2 alpha [K00920; EC 2.7.1.149]
PIP5K1B (129557632): phosphatidylinositol 4-phosphate 5-kinase type-1 beta isoform X1 [K00889; EC 2.7.1.68]
PFN3 (129557993): profilin-3 [K05759]
ITGA8 (129558269): integrin alpha-8 isoform X1 [K06584]
PDGFRB (129558396): platelet-derived growth factor receptor beta isoform X1 [K05089; EC 2.7.10.1]
GNG14 (129558470): putative guanine nucleotide-binding protein G(I)/G(S)/G(O) subunit gamma-14 [K04347]
DIAPH1 (129558488): LOW QUALITY PROTEIN: protein diaphanous homolog 1 [K05740]
MAP2K2 (129558523): dual specificity mitogen-activated protein kinase kinase 2 [K04369; EC 2.7.12.2]
PIP5K1C (129558539): phosphatidylinositol 4-phosphate 5-kinase type-1 gamma isoform X1 [K00889; EC 2.7.1.68]
CYFIP2 (129558712): cytoplasmic FMR1-interacting protein 2 [K05749]
129558855: actin-related protein 2/3 complex subunit 4-like [K05755]
VAV1 (129559031): proto-oncogene vav [K05730]
FGF22 (129559049): fibroblast growth factor 22 isoform X1 [K04358]
APC2 (129559054): adenomatous polyposis coli protein 2 isoform X1 [K02085]
LPAR2 (129559073): lysophosphatidic acid receptor 2 [K04291]
PIK3R2 (129559156): phosphatidylinositol 3-kinase regulatory subunit beta [K02649]
FGFR4 (129559284): fibroblast growth factor receptor 4 [K05095; EC 2.7.10.1]
FGF1 (129559536): fibroblast growth factor 1 [K18496]
MOS (129559820): proto-oncogene serine/threonine-protein kinase mos [K04367; EC 2.7.11.1]
PTK2 (129559901): focal adhesion kinase 1 isoform X1 [K05725; EC 2.7.10.2]
CYRIB (129560021): CYFIP-related Rac1 interactor B [K27976]
EZR (129560859): ezrin [K08007]
WASF1 (129561219): actin-binding protein WASF1 [K05753]
EGF (129561712): LOW QUALITY PROTEIN: pro-epidermal growth factor [K04357]
FGFR3 (129561939): fibroblast growth factor receptor 3 isoform X1 [K05094; EC 2.7.10.1]
FGF5 (129562082): fibroblast growth factor 5 [K04358]
PDGFRA (129562088): platelet-derived growth factor receptor alpha [K04363; EC 2.7.10.1]
MYLK2 (129562134): myosin light chain kinase 2, skeletal/cardiac muscle [K00907; EC 2.7.11.18]
MAP2K1 (129562372): dual specificity mitogen-activated protein kinase kinase 1 isoform X1 [K04368; EC 2.7.12.2]
129562455: muscarinic acetylcholine receptor M5 [K04133]
FGF7 (129562501): fibroblast growth factor 7 [K04358]
IQGAP2 (129562583): ras GTPase-activating-like protein IQGAP2 [K05767]
SOS2 (129562678): son of sevenless homolog 2 [K03099]
PAK6 (129562886): serine/threonine-protein kinase PAK 6 [K05735; EC 2.7.11.1]
F2R (129563109): proteinase-activated receptor 1 [K03914]
MYL9 (129563114): myosin regulatory light polypeptide 9 [K12755]
APC (129563180): adenomatous polyposis coli protein isoform X1 [K02085]
ITGA11 (129563190): integrin alpha-11 [K06587]
SRC (129563285): proto-oncogene tyrosine-protein kinase Src [K05704; EC 2.7.10.2]
129563413: muscarinic acetylcholine receptor M5 [K04133]
ACTN1 (129563548): alpha-actinin-1 isoform X1 [K05699]
MSN (129564131): moesin [K05763]
ARHGEF6 (129564210): rho guanine nucleotide exchange factor 6 isoform X1 [K05729]
ARAF (129564326): serine/threonine-protein kinase A-Raf isoform X1 [K08845; EC 2.7.11.1]
DIAPH2 (129564350): protein diaphanous homolog 2 isoform X1 [K05741]
FGD1 (129564466): FYVE, RhoGEF and PH domain-containing protein 1 [K05720]

Compounds on the reference map, across all species
1-Acyl-sn-glycerol 3-phosphate; Acetylcholine; 1-Phosphatidyl-D-myo-inositol 4,5-bisphosphate; Phosphatidylinositol-3,4,5-trisphosphate; 1-Phosphatidyl-1D-myo-inositol 3,4-bisphosphate

Name of this pathway: Regulation of actin cytoskeleton - Moschus berezovskii (Chinese forest musk deer)
KEGG pathway mbez04810
Class: Cellular Processes > Cell motility

Related pathways
MAPK signaling pathway; Focal adhesion; Adherens junction
